Organism: Beta vulgaris subsp. vulgaris
Source: MapMan bin assignment (MapMan store resource 534)

Genes assigned to this bin (1):
- bv1_012920_jdxy

MapMan bin: Photosynthesis > photophosphorylation > cytochrome b6/f complex > component PetM/VII
Identifier: 1.1.2.7
Parent bin: Photosynthesis > photophosphorylation > cytochrome b6/f complex
